Xanthomonas hortorum pv. gardneri CFBP 8129
===========================================

Carbohydrate-active enzymes of this genome, by CAZy family (locus or protein name [GenBank protein]).
Taxonomy ID: 2754056
Lineage: cellular organisms; Bacteria; Pseudomonadati; Pseudomonadota; Gammaproteobacteria; Lysobacterales; Lysobacteraceae; Xanthomonas; Xanthomonas hortorum
Glycoside Hydrolases (GH) in 123 proteins; GlycosylTransferases (GT) in 54 proteins; Polysaccharide Lyases (PL) in 8 proteins; Carbohydrate Esterases (CE) in 13 proteins; Carbohydrate-Binding Modules (CBM) in 16 proteins

GH1 (4): CFBP8129_38700 (fragment) [CAD0353530.1]; CFBP8129_38690 (fragment) [CAD0353521.1]; CFBP8129_38690 (fragment) [CAD0353523.1]; CFBP8129_38700 (fragment) [CAD0353539.1]
GH2 (5): CFBP8129_08420 (Lacz_1) [CAD0307836.1]; CFBP8129_43450 [CAD0359030.1]; CFBP8129_13000 (Lacz_3) [CAD0315532.1]; CFBP8129_10910 (Lacz_2) [CAD0311945.1]; CFBP8129_30790 [CAD0345378.1]
GH3 (9): CFBP8129_40130 [CAD0355235.1]; CFBP8129_29160 (Bglb_2) [CAD0343243.1]; CFBP8129_32160 [CAD0346899.1]; CFBP8129_12980 (Xyl3a_1) [CAD0315518.1]; CFBP8129_15660 (Bglb_1) [CAD0320191.1]; CFBP8129_43330 (Xyl3a_2) [CAD0358891.1]; CFBP8129_18450 [CAD0325011.1]; CFBP8129_30440 (Nagz_2) [CAD0344956.1]; CFBP8129_03850 (Nagz_1) [CAD0302500.1]
GH4 (1): CFBP8129_12930 (LicH) [CAD0315425.1]
GH5 (5): CFBP8129_18480 (Man5A) [CAD0325066.1]; CFBP8129_00270 (Egl_2) [CAD0298018.1]; CFBP8129_00260 (Egl_1) [CAD0298008.1]; CFBP8129_00280 (Egl_3) [CAD0298028.1]; CFBP8129_00290 (Egl_4) [CAD0298038.1]
GH5+CBM2 (1): CFBP8129_07430 (EngxcA) [CAD0306654.1]
GH5+CBM63 (1): CFBP8129_07270 (fragment) [CAD0306473.1]
GH9 (1): CFBP8129_25700 [CAD0337689.1]
GH10 (4): CFBP8129_43440 (XylI) [CAD0359017.1]; CFBP8129_43470 (Xynb_2) [CAD0359052.1]; CFBP8129_43440 (XylI) [CAD0359023.1]; CFBP8129_43470 (Xynb_2) [CAD0359057.1]
GH12 (2): CFBP8129_08810 [CAD0308303.1]; CFBP8129_08820 (CelS) [CAD0308319.1]
GH13 (4): CFBP8129_04860 (TreY) [CAD0303632.1]; CFBP8129_01880 (GlgE) [CAD0299586.1]; CFBP8129_01890 [CAD0299611.1]; CFBP8129_09050 (AmS) [CAD0308669.1]
GH15 (2): CFBP8129_41930 [CAD0357288.1]; CFBP8129_11450 [CAD0312866.1]
GH16 (1): CFBP8129_31140 (fragment) [CAD0345792.1]
GH18 (1): CFBP8129_13020 (SleL) [CAD0315568.1]
GH19 (1): CFBP8129_16550 [CAD0321736.1]
GH20 (1): CFBP8129_13010 [CAD0315550.1]
GH23 (3): CFBP8129_08530 (SlT) [CAD0307966.1]; CFBP8129_47290 [CAD0364132.1]; CFBP8129_24890 (MltF) [CAD0336303.1]
GH23+CBM50 (2): CFBP8129_15740 [CAD0320334.1]; CFBP8129_33310 (MltD) [CAD0347941.1]
GH28 (4): CFBP8129_24330 (PglA) [CAD0335322.1]; CFBP8129_07990 (PehA) [CAD0307325.1]; CFBP8129_24330 (PglA) [CAD0335336.1]; CFBP8129_07990 (PehA) [CAD0307330.1]
GH29 (3): CFBP8129_13030 [CAD0315587.1]; CFBP8129_30880 [CAD0345487.1]; CFBP8129_13030 [CAD0315593.1]
GH29+CBMnc+CBM32 (1): CFBP8129_30880 [CAD0345495.1]
GH30 (1): CFBP8129_32270 [CAD0347008.1]
GH31 (2): CFBP8129_18260 [CAD0324690.1]; CFBP8129_18260 [CAD0324699.1]
GH33 (1): CFBP8129_12650 [CAD0314942.1]
GH35 (6): CFBP8129_12900 (Bga_1) [CAD0315375.1]; CFBP8129_25990 [CAD0338194.1]; CFBP8129_18250 [CAD0324670.1]; CFBP8129_12960 (Bga_2) [CAD0315483.1]; CFBP8129_12900 (Bga_1) [CAD0315383.1]; CFBP8129_12960 (Bga_2) [CAD0315494.1]
GH37 (1): CFBP8129_07330 (TreA) [CAD0306544.1]
GH39 (2): CFBP8129_41660 (Xynb_1) [CAD0356981.1]; CFBP8129_41660 (Xynb_1) [CAD0356984.1]
GH43 (4): CFBP8129_25910 [CAD0338063.1]; CFBP8129_43510 (XsA) [CAD0359099.1]; CFBP8129_07320 (AbnA) [CAD0306532.1]; CFBP8129_43510 (XsA) [CAD0359105.1]
GH43+CBM91 (2): CFBP8129_02030 [CAD0299943.1]; CFBP8129_43320 [CAD0358880.1]
GH51 (2): CFBP8129_31110 [CAD0345758.1]; CFBP8129_31110 [CAD0345766.1]
GH53 (4): CFBP8129_30780 (Ganb_2) [CAD0345366.1]; CFBP8129_06690 (Ganb_1) [CAD0305785.1]; CFBP8129_30780 (Ganb_2) [CAD0345372.1]; CFBP8129_06690 (Ganb_1) [CAD0305791.1]
GH67 (1): CFBP8129_43290 [CAD0358843.1]
GH73 (2): CFBP8129_20770 [CAD0329137.1]; CFBP8129_45470 [CAD0362448.1]
GH74 (1): CFBP8129_18230 [CAD0324635.1]
GH77 (1): CFBP8129_04850 (MalQ) [CAD0303620.1]
GH84 (1): CFBP8129_40690 (NagJ) [CAD0355837.1]
GH89 (1): CFBP8129_08430 [CAD0307848.1]
GH92 (4): CFBP8129_32240 [CAD0346977.1]; CFBP8129_44550 [CAD0360167.1]; CFBP8129_12910 [CAD0315394.1]; CFBP8129_09230 [CAD0308989.1]
GH94 (1): CFBP8129_42960 [CAD0358478.1]
GH95 (1): CFBP8129_18270 [CAD0324708.1]
GH97 (1): CFBP8129_10900 [CAD0311927.1]
GH103 (2): CFBP8129_08000 [CAD0307337.1]; CFBP8129_43960 [CAD0359548.1]
GH113 (2): CFBP8129_36570 [CAD0351081.1]; CFBP8129_36570 [CAD0351086.1]
GH121 (1): CFBP8129_25920 (Hypba2) [CAD0338076.1]
GH125 (1): CFBP8129_12920 [CAD0315407.1]
GH144 (1): CFBP8129_23670 [CAD0334213.1]
GH146 (2): CFBP8129_25880 [CAD0338007.1]; CFBP8129_25880 [CAD0338016.1]
GH186 (2): CFBP8129_43840 (MdoD) [CAD0359465.1]; CFBP8129_43840 (MdoD) [CAD0359470.1]
GHnc (7): CFBP8129_05720 [CAD0304639.1]; CFBP8129_16860 [CAD0322271.1]; CFBP8129_16930 [CAD0322401.1]; CFBP8129_32810 (MltG) [CAD0347498.1]; CFBP8129_32810 (MltG) [CAD0347504.1]; CFBP8129_08010 (RlpA) [CAD0307348.1]; CFBP8129_08010 (RlpA) [CAD0307355.1]
GT1 (2): CFBP8129_26310 (RebG) [CAD0338730.1]; CFBP8129_40620 (TylN) [CAD0355761.1]
GT2 (12): CFBP8129_36610 (WbbL) [CAD0351123.1]; CFBP8129_13330 [CAD0316114.1]; CFBP8129_26330 [CAD0338760.1]; CFBP8129_38450 [CAD0353239.1]; CFBP8129_17410 [CAD0323213.1]; CFBP8129_39480 [CAD0354451.1]; CFBP8129_07470 (OpgH) [CAD0306698.1]; CFBP8129_41980 [CAD0357347.1]; CFBP8129_40510 (RgtE) [CAD0355630.1]; CFBP8129_19110 (PgaC) [CAD0326208.1]; CFBP8129_36590 [CAD0351101.1]; CFBP8129_37260 [CAD0351832.1]
GT2+GT2 (1): CFBP8129_20530 [CAD0328689.1]
GT2+GTnc (1): CFBP8129_12410 [CAD0314525.1]
GT4 (9): CFBP8129_09250 (Msha_1) [CAD0309026.1]; CFBP8129_17470 (Msha_2) [CAD0323325.1]; CFBP8129_26440 (GumH) [CAD0338982.1]; CFBP8129_37340 (Msha_4) [CAD0351930.1]; CFBP8129_38670 (TuaH) (fragment) [CAD0353492.1]; CFBP8129_38660 (fragment) [CAD0353481.1]; CFBP8129_37380 [CAD0351976.1]; CFBP8129_17480 (Msha_3) [CAD0323343.1]; CFBP8129_33570 (MgtA) [CAD0348124.1]
GT5 (1): CFBP8129_04820 (GlgA) [CAD0303580.1]
GT9 (1): CFBP8129_33100 [CAD0347759.1]
GT19 (1): CFBP8129_29620 (LpxB) [CAD0343915.1]
GT20 (1): CFBP8129_11440 (OtsA) [CAD0312844.1]
GT25 (1): CFBP8129_02550 [CAD0300904.1]
GT26 (1): CFBP8129_26390 [CAD0338880.1]
GT28 (1): CFBP8129_36080 (MurG) [CAD0350633.1]
GT30 (1): CFBP8129_09280 (WaaA) [CAD0309080.1]
GT32 (1): CFBP8129_25650 [CAD0337596.1]
GT41 (1): CFBP8129_34520 [CAD0349103.1]
GT51 (4): CFBP8129_10220 (MrcA) [CAD0310676.1]; CFBP8129_13320 (MtgA) [CAD0316096.1]; CFBP8129_32610 (PbpC) [CAD0347317.1]; CFBP8129_12420 (MrcB) [CAD0314545.1]
GT70 (1): CFBP8129_26410 (GumK) [CAD0338919.1]
GT84+GH189+GH94 (2): CFBP8129_00440 (NdvB) [CAD0298180.1]; CFBP8129_00440 (NdvB) [CAD0298186.1]
GT94 (1): CFBP8129_26430 (GumI) [CAD0338956.1]
GT119 (3): CFBP8129_36090 (FtsW) [CAD0350645.1]; CFBP8129_07930 (MrdB) [CAD0307259.1]; CFBP8129_07930 (MrdB) [CAD0307261.1]
GT121 (4): CFBP8129_39490 [CAD0354462.1]; CFBP8129_39490 [CAD0354468.1]; CFBP8129_09260 [CAD0309043.1]; CFBP8129_09260 [CAD0309052.1]
GTnc (3): CFBP8129_36680 [CAD0351187.1]; CFBP8129_21560 [CAD0330540.1]; CFBP8129_08680 [CAD0308145.1]
PL1 (4): CFBP8129_28560 (Pel2) [CAD0342284.1]; CFBP8129_24290 (PelA) (fragment) [CAD0335266.1]; CFBP8129_36940 (fragment) [CAD0351450.1]; CFBP8129_36950 (PeL) [CAD0351462.1]
PL3 (1): CFBP8129_05490 [CAD0304370.1]
PL4 (1): CFBP8129_08830 [CAD0308336.1]
PL9 (1): CFBP8129_01340 (PelL) [CAD0299049.1]
PL10 (1): CFBP8129_01630 [CAD0299329.1]
CE4 (1): CFBP8129_03440 [CAD0302087.1]
CE4+GH153 (1): CFBP8129_19120 (PgaB) [CAD0326227.1]
CE8 (1): CFBP8129_01620 (PemA) [CAD0299318.1]
CE9 (1): CFBP8129_08500 (AgaaII) [CAD0307934.1]
CE11 (1): CFBP8129_36010 (LpxC) [CAD0350574.1]
CE12 (4): CFBP8129_02090 [CAD0300052.1]; CFBP8129_01960 [CAD0299788.1]; CFBP8129_02090 [CAD0300065.1]; CFBP8129_01960 [CAD0299802.1]
CE20 (4): CFBP8129_18240 [CAD0324652.1]; CFBP8129_43300 [CAD0358858.1]; CFBP8129_18240 [CAD0324661.1]; CFBP8129_43300 [CAD0358863.1]
CBM48+GH13 (5): CFBP8129_04840 (TreZ) [CAD0303607.1]; CFBP8129_04880 (Glgx_1) [CAD0303658.1]; CFBP8129_11140 (Glgx_2) [CAD0312334.1]; CFBP8129_04830 (Glgb_2) [CAD0303595.1]; CFBP8129_01900 (Glgb_1) [CAD0299639.1]
CBM50 (3): CFBP8129_17790 [CAD0323876.1]; CFBP8129_39890 [CAD0354941.1]; CFBP8129_39540 [CAD0354518.1]